Transmission across Chemical Synapses

Organism: Saccharomyces cerevisiae
Source: Reactome R-SCE-112315; GO: chemical synaptic transmission (GO:0007268)

Inferred computationally, by protein orthology, from the curated human pathway; names of forms and residue numbers follow that pathway's proteins.

Parent pathway: Neuronal System
Contains the pathways:
- Neurotransmitter uptake and metabolism In glial cells (followed by: Neurotransmitter release cycle)
- Neurotransmitter release cycle (followed by: Neurotransmitter receptors and postsynaptic signal transmission; Neurotransmitter clearance; Neurotransmitter uptake and metabolism In glial cells)
- Neurotransmitter clearance
- Neurotransmitter receptors and postsynaptic signal transmission

Genes (sub-pathways included) (13): ALD4, ALD5, ALD6, AVT1, BCY1, CAT2, GLN1, TPK1, TPK2, TPK3, UGA1, UGA2, YPK3